S-adenosyl-L-methionine biosynthesis in Sediminibacillus albus

Class: Amino-acid biosynthesis. Proteins placed by automatic annotation (unreviewed entries).

Sub-pathway: S-adenosyl-L-methionine from L-methionine
Step 1 of 1: methionine adenosyltransferase (EC 2.5.1.6). Genes: metK (SAMN05216243_1954, A0A1G8Z209)
  L-methionine + ATP + H2O = S-adenosyl-L-methionine + phosphate + diphosphate [RHEA:21080]
